Protein biosynthesis > translation initiation > Pre-Initiation Complex (PIC) module > eIF2 Met-tRNA binding factor activity > eIF2-GTP hydrolysis activating factor (eIF5)
Solanum tuberosum, MapMan bin assignment (PLAZA 5.0)

Identifier: 17.4.1.2.2
Parent bin: Protein biosynthesis > translation initiation > Pre-Initiation Complex (PIC) module > eIF2 Met-tRNA binding factor activity

Genes assigned to this bin (4):
LOC102586907 LOC102587245 LOC102601530 LOC102601864
